Organism: Helianthus annuus
Source: MapMan bin assignment (PLAZA 5.0)

Genes assigned to this bin (8):
HanXRQChr12g0359461, HanXRQChr05g0144411, HanXRQChr15g0470461, HanXRQChr12g0373571, HanXRQChr07g0207091, HanXRQChr15g0470451, HanXRQChr03g0076611, HanXRQChr13g0392291

MapMan bin: Solute transport > channels > anion channel (SLAC)
Identifier: 24.3.10
Parent bin: Solute transport > channels
